Cobalamin transport and metabolism - Flavobacterium panici
KEGG pathway fpb04980
Organism: Flavobacterium panici (Prokaryotes > Bacteria > Bacteroidota > Flavobacterium)
Projected from a reference pathway through KEGG orthologs, so not all of it need apply to this organism.
Class: Organismal Systems > Digestive system

Interactions and regulation (reference wiring, genes placed by orthology):
Key: -> activation, -| inhibition, => induced expression, =| repressed expression, --- binding, -+- dissociation, ..> indirect effect, -/- lost interaction, ... state change.
NLJ00_24690 [MMAB] -> Cob(II)alamin (binding/association)
Cobamide coenzyme -> scpA/NLJ00_00045 [MUT]
Cobamide coenzyme --- meaB
meaB --- scpA/NLJ00_00045 [MUT]

Genes:
NLJ00_24690: cob(I)yrinic acid a,c-diamide adenosyltransferase [K00798; EC 2.5.1.17]
meaB (NLJ00_24830): methylmalonyl Co-A mutase-associated GTPase MeaB [K07588; EC 3.6.5.-]
NLJ00_00045: methylmalonyl-CoA mutase subunit beta [K01847; EC 5.4.99.2]
scpA (NLJ00_00055): methylmalonyl-CoA mutase [K01847; EC 5.4.99.2]
metH (NLJ00_07995): methionine synthase [K00548; EC 2.1.1.13]
NLJ00_07980: homocysteine S-methyltransferase family protein [K00548; EC 2.1.1.13]
